2-deoxy-D-ribose 1-phosphate degradation in Candidatus Nitrospira nitrificans

Class: Carbohydrate degradation. Proteins placed by automatic annotation (unreviewed entries).

Sub-pathway: D-glyceraldehyde 3-phosphate and acetaldehyde from 2-deoxy-alpha-D-ribose 1-phosphate
Step 2 of 2: deoxyribose-phosphate aldolase (EC 4.1.2.4). Genes: deoC (COMA2_40265, A0A0S4LNQ8)
  2-deoxy-D-ribose 5-phosphate = D-glyceraldehyde 3-phosphate + acetaldehyde [RHEA:12821]
